Fatty acid biosynthesis in Fusarium phyllophilum

Class: Lipid metabolism. Proteins placed by automatic annotation (unreviewed entries).

Member: very-long-chain (3R)-3-hydroxyacyl-CoA dehydratase (EC 4.2.1.134). Genes: FPHYL_8809 (A0A8H5JDV1), FPHYL_7440 (A0A8H5JMP3)
  a very-long-chain (3R)-3-hydroxyacyl-CoA = a very-long-chain (2E)-enoyl-CoA + H2O [RHEA:45812]
Member: very-long-chain 3-oxoacyl-CoA reductase (EC 1.1.1.330). Genes: FPHYL_10373 (A0A8H5MYG1)
  a very-long-chain (3R)-3-hydroxyacyl-CoA + NADP(+) = a very-long-chain 3-oxoacyl-CoA + NADPH + H(+) [RHEA:48680]
